MapMan bin: Photosynthesis > photophosphorylation > photosystem II > assembly > assembly factor (LTO1)
Species: Malus domestica
Database: MapMan bin assignment (PLAZA 5.0)
Identifier: 1.1.1.3.18
Parent bin: Photosynthesis > photophosphorylation > photosystem II > assembly

Genes assigned to this bin (2):
- MD02G1122300
- MD15G1236200
